Organism: Papilio machaon. Proteins placed by automatic annotation (unreviewed entries).

Other members. Genes: RR48_02234 (A0A0N0PC89), RR48_07635 (A0A194QPE2)

Pathway: phosphatidylethanolamine biosynthesis (phospholipid metabolism) in Papilio machaon.
